Limonene and pinene degradation - Mariluticola halotolerans
KEGG pathway mhar00903
Organism: Mariluticola halotolerans (Prokaryotes > Bacteria > Alphaproteobacteria > Mariluticola)
Genes are placed on KEGG's reference pathway by orthology. The organism may not use every step.
Class: Metabolism > Metabolism of terpenoids and polyketides

## Reactions
- (3S,6R)-6-Isopropenyl-3-methyl-2-oxo-oxepanone => (5R)-6-Hydroxy-5-isopropenyl-2-methylhexanoate. (3S,6R)-6-Isopropenyl-3-methyl-2-oxo-oxepanone + H2O <=> (5R)-6-Hydroxy-5-isopropenyl-2-methylhexanoate (R06391, EC 3.1.1.83). Catalysed by epsilon-lactone hydrolase: L1P08_00545, L1P08_00550.
- (4R,7R)-4-Isopropenyl-7-methyl-2-oxo-oxepanone => (3R)-6-Hydroxy-3-isopropenyl-heptanoate. (4R,7R)-4-Isopropenyl-7-methyl-2-oxo-oxepanone + H2O <=> (3R)-6-Hydroxy-3-isopropenyl-heptanoate (R06390, EC 3.1.1.83). Catalysed by epsilon-lactone hydrolase: L1P08_00545, L1P08_00550.
- Perillyl aldehyde => Perillic acid. Perillyl aldehyde + H2O + NAD+ <=> Perillic acid + NADH + H+ (R06366, EC 1.2.1.3). Catalysed by aldehyde dehydrogenase (NAD+): L1P08_02220, L1P08_03625, L1P08_09150, L1P08_10070.
- (3S,6S)-6-Isopropenyl-3-methyl-2-oxo-oxepanone => (5S)-6-Hydroxy-5-isopropenyl-2-methylhexanoate. (3S,6S)-6-Isopropenyl-3-methyl-2-oxo-oxepanone + H2O <=> (5S)-6-Hydroxy-5-isopropenyl-2-methylhexanoate (R06393, EC 3.1.1.83). Catalysed by epsilon-lactone hydrolase: L1P08_00545, L1P08_00550.
- (4S,7R)-4-Isopropenyl-7-methyl-2-oxo-oxepanone => (3S)-6-Hydroxy-3-isopropenyl-heptanoate. (4S,7R)-4-Isopropenyl-7-methyl-2-oxo-oxepanone + H2O <=> (3S)-6-Hydroxy-3-isopropenyl-heptanoate (R06392, EC 3.1.1.83). Catalysed by epsilon-lactone hydrolase: L1P08_00545, L1P08_00550.
